Organism: Homo sapiens

Components:
- LPL (Lipoprotein lipase, UniProt P06858)
- GALC (Galactocerebrosidase, UniProt P54803)
- TRMT11 (tRNA (guanine(10)-N(2))-methyltransferase TRMT11, UniProt Q7Z4G4)
- EEF2KMT (Protein-lysine N-methyltransferase EEF2KMT, UniProt Q96G04)
- TRMT112 (Multifunctional methyltransferase subunit TRM112-like protein, UniProt Q9UI30)

hu.MAP: huMAP3_10922.1
Evidence: machine learning method evidence used in automatic assertion (ECO:0008004)

Complex: Predicted complex EEF2KMT-GALC-LPL-TRMT11 and others
Complex Portal accession: CPX-22240